Terpenoid backbone biosynthesis - Staphylococcus arlettae
KEGG pathway sarl00900
Organism: Staphylococcus arlettae (Prokaryotes > Bacteria > Bacilli > Staphylococcus)
The steps and any description are KEGG's general ones. This genome's genes are matched to them by orthology.
Class: Metabolism > Metabolism of terpenoids and polyketides

Terpenoids, also known as isoprenoids, are a large class of natural products consisting of isoprene (C5) units. There are two biosynthetic pathways, the mevalonate pathway and the non-mevalonate pathway or the MEP/DOXP pathway, for the terpenoid building blocks: isopentenyl diphosphate (IPP) and dimethylallyl diphosphate (DMAPP). The action of prenyltransferases then generates higher-order building blocks: geranyl diphosphate (GPP), farsenyl diphosphate (FPP), and geranylgeranyl diphosphate (GGPP), which are the precursors of monoterpenoids (C10), sesquiterpenoids (C15), and diterpenoids (C20), respectively. Condensation of these building blocks gives rise to the precursors of sterols (C30) and carotenoids (C40). The MEP/DOXP pathway is absent in higher animals and fungi, but in green plants the MEP/DOXP and mevalonate pathways co-exist in separate cellular compartments. The MEP/DOXP pathway, operating in the plastids, is responsible for the formation of essential oil monoterpenes and linalyl acetate, some sesquiterpenes, diterpenes, and carotenoids and phytol. The mevalonate pathway, operating in the cytosol, gives rise to triterpenes, sterols, and most sesquiterpenes.

C10-C20 isoprenoid biosynthesis, bacteria (module M00364, complete in this genome):
Step 1: Dimethylallyl diphosphate + Isopentenyl diphosphate => Geranyl diphosphate. Dimethylallyl diphosphate + Isopentenyl diphosphate <=> Diphosphate + Geranyl diphosphate (R01658, EC 2.5.1.1). Catalysed by geranylgeranyl diphosphate synthase, type II: SAP2_13280.
Step 2: Geranyl diphosphate + Isopentenyl diphosphate => trans,trans-Farnesyl diphosphate. Geranyl diphosphate + Isopentenyl diphosphate <=> Diphosphate + trans,trans-Farnesyl diphosphate (R02003, EC 2.5.1.10). Catalysed by geranylgeranyl diphosphate synthase, type II: SAP2_13280.
Step 3: trans,trans-Farnesyl diphosphate + Isopentenyl diphosphate => Geranylgeranyl diphosphate. trans,trans-Farnesyl diphosphate + Isopentenyl diphosphate <=> Diphosphate + Geranylgeranyl diphosphate (R02061, EC 2.5.1.29). Catalysed by geranylgeranyl diphosphate synthase, type II: SAP2_13280.

C5 isoprenoid biosynthesis, mevalonate pathway (module M00095, partly present):
Step 1: Acetyl-CoA <=> Acetoacetyl-CoA. 2 Acetyl-CoA <=> CoA + Acetoacetyl-CoA (R00238, EC 2.3.1.9). Catalysed by acetyl-CoA C-acetyltransferase: SAP2_04470, vraB (SAP2_21920).
Step 2: Acetoacetyl-CoA + Acetyl-CoA => (S)-3-Hydroxy-3-methylglutaryl-CoA. (S)-3-Hydroxy-3-methylglutaryl-CoA + CoA <=> Acetyl-CoA + H2O + Acetoacetyl-CoA (R01978, EC 2.3.3.10). Catalysed by hydroxymethylglutaryl-CoA synthase: SAP2_04460.
Step 3: (S)-3-Hydroxy-3-methylglutaryl-CoA => (R)-Mevalonate. Reaction R02082. No gene is listed for this step.
Step 4: (R)-Mevalonate => (R)-5-Phosphomevalonate. ATP + (R)-Mevalonate <=> ADP + (R)-5-Phosphomevalonate (R02245, EC 2.7.1.36). Catalysed by mevalonate kinase: SAP2_21750.
Step 5: (R)-5-Phosphomevalonate => (R)-5-Diphosphomevalonate. ATP + (R)-5-Phosphomevalonate <=> ADP + (R)-5-Diphosphomevalonate (R03245, EC 2.7.4.2). Catalysed by phosphomevalonate kinase: SAP2_21730.
Step 6: (R)-5-Diphosphomevalonate => Isopentenyl diphosphate. ATP + (R)-5-Diphosphomevalonate <=> ADP + Orthophosphate + Isopentenyl diphosphate + CO2 (R01121, EC 4.1.1.33). Catalysed by diphosphomevalonate decarboxylase: SAP2_21740.
Step 7: Isopentenyl diphosphate <=> Dimethylallyl diphosphate (R01123, EC 5.3.3.2). Catalysed by isopentenyl-diphosphate Delta-isomerase: fni (SAP2_06390).

Further reactions:
* (S)-3-Hydroxy-3-methylglutaryl-CoA <=> (R)-Mevalonate. (R)-Mevalonate + CoA + 2 NAD+ <=> (S)-3-Hydroxy-3-methylglutaryl-CoA + 2 NADH + 2 H+ (R02081, EC 1.1.1.88). Catalysed by hydroxymethylglutaryl-CoA reductase: SAP2_04480.
* 4-(Cytidine 5'-diphospho)-2-C-methyl-D-erythritol => 2-Phospho-4-(cytidine 5'-diphospho)-2-C-methyl-D-erythritol. 4-(Cytidine 5'-diphospho)-2-C-methyl-D-erythritol + ATP <=> 2-Phospho-4-(cytidine 5'-diphospho)-2-C-methyl-D-erythritol + ADP (R05634, EC 2.7.1.148). Catalysed by 4-diphosphocytidyl-2-C-methyl-D-erythritol kinase: SAP2_23380.
* trans,trans-Farnesyl diphosphate => di-trans,poly-cis-Undecaprenyl diphosphate. trans,trans-Farnesyl diphosphate + 8 Isopentenyl diphosphate <=> di-trans,poly-cis-Undecaprenyl diphosphate + 8 Diphosphate (R06447, EC 2.5.1.31). Catalysed by undecaprenyl diphosphate synthase: uppS (SAP2_15850).
* trans,trans-Farnesyl diphosphate => all-trans-Heptaprenyl diphosphate. trans,trans-Farnesyl diphosphate + 4 Isopentenyl diphosphate <=> all-trans-Heptaprenyl diphosphate + 4 Diphosphate (R09247, EC 2.5.1.30). Catalysed by heptaprenyl diphosphate synthase component 1: SAP2_13700; heptaprenyl diphosphate synthase component 2: SAP2_13720.

Modules complete in this genome:
* C10-C20 isoprenoid biosynthesis, bacteria (M00364)
